One subsystem of Gut microbiome atlas model msp_0294, a genome-scale metabolic model of Butyrivibrio sp. CAG:318 (metagenomic species pangenome msp_0294): 12 reactions.
The model file names no subsystems; reactions are grouped by the subsystem or pathway that their identifiers have in BiGG, VMH, KEGG or MetaCyc, so a group may be only a fragment of its pathway.

- NH3 + Doxifluridine => H2O + H+ + 5'-Deoxy-5-fluorocytidine in the cytosol. 5'-deoxy-5-fluorocytidine aminohydrolase (EC 3.5.4.5), no gene assigned.
- H2O + 2 H+ + 2-Fluoro-3-ureidopropionic acid => CO2 + NH3 + alpha-Fluoro-beta-alanine in the cytosol. alpha-fluoro-beta-ureidopropionic acid amidohydrolase (EC 3.5.1.6), no gene assigned.
- Ribose 1-phosphate + 5-FU <=> Phosphate + H+ + 5-Fluorouridine in the cytosol. 5-fluorouridine:phosphate alpha-D-ribosyltransferase (EC 2.4.2.3), no gene assigned.
- ATP + 5-Fluorouridine <=> ADP + 5-Fluorouridine monophosphate in the cytosol. ATP:5-fluorouridine 5'-phosphotransferase (EC 2.7.1.48), no gene assigned.
- PRPP + 5-FU => PPi + 5-Fluorouridine monophosphate in the cytosol. 5-fluorouridine monophosphate:diphosphate (EC 2.4.2.10), no gene assigned.
- ATP + Floxuridine => ADP + 5-Fluorodeoxyuridine monophosphate in the cytosol. ATP:5-fluorodeoxyuridine 5'-phosphotransferase (EC 2.7.1.21), no gene assigned.
- PRPP + Mercaptopurine <=> PPi + 6-Thioinosine 5'-monophosphate in the cytosol. 6-thioinosine 5'-monophosphate:diphosphate (EC 2.4.2.8), no gene assigned.
- H2O + NAD + 6-Thioinosine 5'-monophosphate <=> NADH + H+ + 6-Thioxanthine 5'-monophosphate in the cytosol. 6-thioinosine 5'-monophosphate:NAD+ oxidoreductase (EC 1.1.1.205), no gene assigned.
- PRPP + 6-Methylmercaptopurine => PPi + 6-Methylthioinosine-5'-monophosphate in the cytosol. 6-methylthiopurine 5'-monophosphate ribonucleotide:diphosphate (EC 2.4.2.8), no gene assigned.
- PRPP + Thioguanine <=> PPi + 6-Thioguanosine monophosphate in the cytosol. 6-thioguanosine monophosphate:diphosphate (EC 2.4.2.8), no gene assigned.
- PPi + AMP + L-Glutamate + H+ + 6-Thioguanosine monophosphate => H2O + ATP + L-Glutamine + 6-Thioxanthine 5'-monophosphate in the cytosol. 6-thioxanthine 5'-monophosphate:L-glutamine amido-ligase (EC 6.3.5.2), no gene assigned.
- H2O + SN-38G => Glucuronate + SN-38 in the cytosol. SN38 glucuronide glucuronosohydrolase (EC 3.2.1.31), no gene assigned.

Subsystem: Drug metabolism - other enzymes